Protein lipoylation via endogenous pathway in Toxoplasma gondii

Class: Protein modification. Proteins placed by automatic annotation (unreviewed entries).

Sub-pathway: protein N(6)-(lipoyl)lysine from octanoyl-[acyl-carrier-protein]
Step 2 of 2: lipoyl synthase (EC 2.8.1.8). Genes: lipA (TGRH88_045960, A0A7J6K1I7)
  [[Fe-S] cluster scaffold protein carrying a second [4Fe-4S](2+) cluster] + N(6)-octanoyl-L-lysyl-[protein] + 2 oxidized [2Fe-2S]-[ferredoxin] + 2 S-adenosyl-L-methionine + 4 H(+) = [[Fe-S] cluster scaffold protein] + N(6)-[(R)-dihydrolipoyl]-L-lysyl-[protein] + 4 Fe(3+) + 2 hydrogen sulfide + 2 5'-deoxyadenosine + 2 L-methionine + 2 reduced [2Fe-2S]-[ferredoxin] [RHEA:16585]

Not placed at a step:
Other members. Genes: TGRH88_054490 (A0A7J6JXU6)
